Organism: Gordonia crocea. Proteins placed by automatic annotation (unreviewed entries).

Sub-pathway: D-glyceraldehyde 3-phosphate and beta-D-fructose 6-phosphate from D-ribose 5-phosphate and D-xylulose 5-phosphate (non-oxidative stage)
Step 2 of 3: transaldolase (EC 2.2.1.2). Genes: tal (nbrc107697_21220, A0A7I9UYQ4)
  D-sedoheptulose 7-phosphate + D-glyceraldehyde 3-phosphate = D-erythrose 4-phosphate + beta-D-fructose 6-phosphate [RHEA:17053]

Sub-pathway: D-ribulose 5-phosphate from D-glucose 6-phosphate (oxidative stage)
Step 1 of 3: glucose-6-phosphate dehydrogenase (NADP(+)) (EC 1.1.1.49); glucose-6-phosphate dehydrogenase [NAD(P)(+)] (EC 1.1.1.363). Genes: zwf (nbrc107697_21230, A0A7I9UY04)
  D-glucose 6-phosphate + NADP(+) = 6-phospho-D-glucono-1,5-lactone + NADPH + H(+) [RHEA:15841]
Step 2 of 3: 6-phosphogluconolactonase (EC 3.1.1.31). Genes: pgl (nbrc107697_21250, A0A7I9UYV6)
  6-phospho-D-glucono-1,5-lactone + H2O = 6-phospho-D-gluconate + H(+) [RHEA:12556]
Step 3 of 3: phosphogluconate dehydrogenase (NADP(+)-dependent, decarboxylating) (EC 1.1.1.44). Genes: nbrc107697_20850 (A0A7I9UYR7)
  6-phospho-D-gluconate + NADP(+) = D-ribulose 5-phosphate + CO2 + NADPH [RHEA:10116]

Pathway: pentose phosphate pathway (carbohydrate degradation) in Gordonia crocea.
